SLC39A3: predicted functional interactions
Reactome functional interaction network. Organism: Homo sapiens.

SLC39A3 has a predicted functional interaction (classifier score) with SLC39A9 (0.91).